Organism: Mycetocola manganoxydans. Proteins placed by automatic annotation (unreviewed entries).

Sub-pathway: sn-glycerol 3-phosphate from glycerol
Step 1 of 1: glycerol kinase (EC 2.7.1.30). Genes: glpK (D9V29_01135, A0A3L7A1N5)
  glycerol + ATP = sn-glycerol 3-phosphate + ADP + H(+) [RHEA:21644]

Pathway: glycerol degradation via glycerol kinase pathway (polyol metabolism) in Mycetocola manganoxydans.
